Organism: Actinokineospora cianjurensis. Proteins placed by automatic annotation (unreviewed entries).

Sub-pathway: L-serine from 3-phospho-D-glycerate
Step 1 of 3: phosphoglycerate dehydrogenase (EC 1.1.1.95); 2-oxoglutarate reductase (EC 1.1.1.399). Genes: CLV68_4925 (A0A421B037)
  (2R)-3-phosphoglycerate + NAD(+) = 3-phosphooxypyruvate + NADH + H(+) [RHEA:12641]
  (R)-2-hydroxyglutarate + NAD(+) = 2-oxoglutarate + NADH + H(+) [RHEA:49612]
Step 2 of 3: phosphoserine transaminase (EC 2.6.1.52). Genes: serC (CLV68_0150, A0A421B5K0)
  O-phospho-L-serine + 2-oxoglutarate = 3-phosphooxypyruvate + L-glutamate [RHEA:14329]
  4-(phosphooxy)-L-threonine + 2-oxoglutarate = (R)-3-hydroxy-2-oxo-4-phosphooxybutanoate + L-glutamate [RHEA:16573]
Step 3 of 3: phosphoserine phosphatase (EC 3.1.3.3). Genes: CLV68_6073 (A0A421AVI4)
  O-phospho-D-serine + H2O = D-serine + phosphate [RHEA:24873]
  O-phospho-L-serine + H2O = L-serine + phosphate [RHEA:21208]

Pathway: L-serine biosynthesis (amino-acid biosynthesis) in Actinokineospora cianjurensis.
